Pathway: Alanine, aspartate and glutamate metabolism - Thiomicrospira microaerophila
KEGG pathway tmh00250
Organism: Thiomicrospira microaerophila (Prokaryotes > Bacteria > other Gammaproteobacteria > Thiomicrospira)
Genes are placed on KEGG's reference pathway by orthology. The organism may not use every step.
Class: Metabolism > Amino acid metabolism

## Reactions
- Succinate semialdehyde => Succinate. Succinate semialdehyde + NAD+ + H2O <=> Succinate + NADH + H+ (R00713, EC 1.2.1.16). Catalysed by succinate-semialdehyde dehydrogenase / glutarate-semialdehyde dehydrogenase: JX580_08920.
- Succinate semialdehyde => Succinate. Succinate semialdehyde + NADP+ + H2O <=> Succinate + NADPH + H+ (R00714, EC 1.2.1.16, 1.2.1.79). Catalysed by succinate-semialdehyde dehydrogenase / glutarate-semialdehyde dehydrogenase: JX580_08920.
- L-Glutamate <=> Ammonia + 2-Oxoglutarate. L-Glutamate + NADP+ + H2O <=> 2-Oxoglutarate + Ammonia + NADPH + H+ (R00248, EC 1.4.1.13, 1.4.1.4). Catalysed by glutamate dehydrogenase (NADP+): gdhA (JX580_01080); glutamate synthase (NADPH) large chain: gltB (JX580_01075); glutamate synthase (NADPH) small chain: JX580_01070.
- L-Glutamine + 2-Oxoglutarate => L-Glutamate. 2 L-Glutamate + NADP+ <=> L-Glutamine + 2-Oxoglutarate + NADPH + H+ (R00114, EC 1.4.1.13). Catalysed by glutamate synthase (NADPH) large chain: gltB; glutamate synthase (NADPH) small chain: JX580_01070.
- L-Glutamate => L-Glutamine. ATP + L-Glutamate + Ammonia <=> ADP + Orthophosphate + L-Glutamine (R00253, EC 6.3.1.2). Catalysed by glutamine synthetase: glnA (JX580_07620).
- L-Glutamine => Ammonia + L-Glutamate. L-Glutamine + H2O <=> L-Glutamate + Ammonia (R00256, EC 6.3.5.5). Catalysed by carbamoyl-phosphate synthase large subunit: carB (JX580_04845); carbamoyl-phosphate synthase small subunit: carA (JX580_04840).
- L-Glutamine => Carbamoyl phosphate. 2 ATP + L-Glutamine + HCO3- + H2O <=> 2 ADP + Orthophosphate + L-Glutamate + Carbamoyl phosphate (R00575, EC 6.3.5.5). Catalysed by carbamoyl-phosphate synthase large subunit: carB; carbamoyl-phosphate synthase small subunit: carA.
- L-Glutamine => D-Glucosamine 6-phosphate. L-Glutamine + D-Fructose 6-phosphate <=> L-Glutamate + D-Glucosamine 6-phosphate (R00768, EC 2.6.1.16). Catalysed by glutamine---fructose-6-phosphate transaminase (isomerizing): glmS (JX580_00090), glmS (JX580_05800).
- L-Glutamine => 5-Phosphoribosylamine. 5-Phosphoribosylamine + Diphosphate + L-Glutamate <=> L-Glutamine + 5-Phospho-alpha-D-ribose 1-diphosphate + H2O (R01072, EC 2.4.2.14). Catalysed by amidophosphoribosyltransferase: purF (JX580_02855).
- L-Aspartate <=> Oxaloacetate. L-Aspartate + 2-Oxoglutarate <=> Oxaloacetate + L-Glutamate (R00355, EC 2.6.1.1). Catalysed by aspartate aminotransferase: JX580_02165.
- L-Aspartate => Oxaloacetate. L-Aspartate + H2O + Oxygen <=> Oxaloacetate + Ammonia + Hydrogen peroxide (R00357, EC 1.4.3.16). Catalysed by L-aspartate oxidase: nadB (JX580_04865).
- L-Asparagine => L-Aspartate. L-Asparagine + H2O <=> L-Aspartate + Ammonia (R00485, EC 3.5.1.1). Catalysed by L-asparaginase: JX580_06395.
- L-Aspartate <=> L-Asparagine. ATP + L-Aspartate + L-Glutamine + H2O <=> AMP + Diphosphate + L-Asparagine + L-Glutamate (R00578, EC 6.3.5.4). Catalysed by asparagine synthase (glutamine-hydrolysing): JX580_09205.
- L-Aspartate => N6-(1,2-Dicarboxyethyl)-AMP. GTP + IMP + L-Aspartate <=> GDP + Orthophosphate + N6-(1,2-Dicarboxyethyl)-AMP (R01135, EC 6.3.4.4). Catalysed by adenylosuccinate synthase: JX580_08225.
- N6-(1,2-Dicarboxyethyl)-AMP => Fumarate. N6-(1,2-Dicarboxyethyl)-AMP <=> Fumarate + AMP (R01083, EC 4.3.2.2). Catalysed by adenylosuccinate lyase: purB (JX580_06895).
- L-Aspartate => N-Carbamoyl-L-aspartate. Carbamoyl phosphate + L-Aspartate <=> Orthophosphate + N-Carbamoyl-L-aspartate (R01397, EC 2.1.3.2). Catalysed by aspartate carbamoyltransferase catalytic subunit: JX580_08470.
- L-Aspartate => N-(L-Arginino)succinate. ATP + L-Citrulline + L-Aspartate <=> AMP + Diphosphate + N-(L-Arginino)succinate (R01954, EC 6.3.4.5). Catalysed by argininosuccinate synthase: JX580_05275.
- N-(L-Arginino)succinate => Fumarate. N-(L-Arginino)succinate <=> Fumarate + L-Arginine (R01086, EC 4.3.2.1). Catalysed by argininosuccinate lyase: argH (JX580_11740).
